Protoporphyrin-IX biosynthesis in Azospirillum thermophilum

Class: Porphyrin-containing compound metabolism. Proteins placed by automatic annotation (unreviewed entries).

Sub-pathway: 5-aminolevulinate from L-glutamyl-tRNA(Glu)
Step 1 of 2: glutamyl-tRNA reductase (EC 1.2.1.70). Genes: hemA (DEW08_08085, A0A2S2CNW1)
  (S)-4-amino-5-oxopentanoate + tRNA(Glu) + NADP(+) = L-glutamyl-tRNA(Glu) + NADPH + H(+) [RHEA:12344]

Sub-pathway: 5-aminolevulinate from glycine
Step 1 of 1: 5-aminolevulinate synthase (EC 2.3.1.37). Genes: hemA (DEW08_09025, A0A2S2CPB3)
  succinyl-CoA + glycine + H(+) = 5-aminolevulinate + CO2 + CoA [RHEA:12921]

Sub-pathway: coproporphyrinogen-III from 5-aminolevulinate
Step 1 of 4: porphobilinogen synthase (EC 4.2.1.24). Genes: DEW08_13730 (A0A2S2CRJ4)
  2 5-aminolevulinate = porphobilinogen + 2 H2O + H(+) [RHEA:24064]
Step 2 of 4: hydroxymethylbilane synthase (EC 2.5.1.61). Genes: hemC (DEW08_17260, A0A2S2CT90), hemC (DEW08_19075, A0A2S2CUQ0)
  4 porphobilinogen + H2O = hydroxymethylbilane + 4 NH4(+) [RHEA:13185]
Step 4 of 4: uroporphyrinogen decarboxylase (EC 4.1.1.37). Genes: hemE (DEW08_07060, A0A2S2CTS0)
  uroporphyrinogen III + 4 H(+) = coproporphyrinogen III + 4 CO2 [RHEA:19865]

Sub-pathway: protoporphyrinogen-IX from coproporphyrinogen-III (AdoMet route)
Step 1 of 1: coproporphyrinogen dehydrogenase (EC 1.3.98.3). Genes: hemN (DEW08_16670, A0A2S2CT26)
  coproporphyrinogen III + 2 S-adenosyl-L-methionine = protoporphyrinogen IX + 2 5'-deoxyadenosine + 2 L-methionine + 2 CO2 [RHEA:15425]

Sub-pathway: protoporphyrinogen-IX from coproporphyrinogen-III (O2 route)
Step 1 of 1: coproporphyrinogen oxidase (EC 1.3.3.3). Genes: hemF (DEW08_03895, A0A2S2CLR3)
  coproporphyrinogen III + O2 + 2 H(+) = protoporphyrinogen IX + 2 CO2 + 2 H2O [RHEA:18257]

Sub-pathway: protoporphyrin-IX from protoporphyrinogen-IX
Step 1 of 1. Genes: hemJ (DEW08_07050, A0A2S2CNU2)
  protoporphyrinogen IX + 3 A = protoporphyrin IX + 3 AH2 [RHEA:62000]
